PK25206.1 targets
Cannabis sativa, PlantRegMap

Method: promoter scan with the factor's binding motif, no further support

Genes with the motif in their promoter (502):
PK00134.1, PK00260.1_169, PK00260.1_17, PK00260.1_56, PK00260.1_96, PK00287.2, PK00300.1_3, PK00300.1_6, PK00481.1_10, PK00481.1_11, PK00481.1_12, PK00481.1_3, PK00481.1_4, PK00481.1_5, PK00481.1_7, PK00481.1_8, PK00481.1_9, PK00669.1, PK00669.3, PK00753.2, PK00763.1, PK00763.1_2, PK00763.2, PK00763.2_2, PK00877.2,
PK00877.2_2, PK00885.3, PK00994.1_2, PK01044.1_2, PK01044.1_3, PK01078.1, PK01185.1, PK01186.1_2, PK01202.1_5, PK01202.2_3, PK01202.3, PK01402.1, PK01402.1_2, PK01421.1, PK01487.1_95, PK01556.3_10, PK01615.1_4, PK01615.1_5, PK01616.5, PK01641.1_52, PK01681.1_4, PK01681.2_3, PK01692.10, PK01692.9, PK01695.1,
PK01822.4, PK02019.1_2, PK02037.4, PK02073.1_3, PK02171.1_2, PK02171.2, PK02244.1, PK02262.1, PK02303.1_3, PK02303.2_2, PK02329.1_18, PK02336.1_2, PK02366.4_2, PK02374.1_3, PK02407.1, PK02407.1_2, PK02529.3, PK02535.3, PK02719.1_3, PK02719.1_4, PK02778.1, PK02806.1, PK02807.1, PK02987.2_125, PK02987.2_155,
PK02987.4_146, PK02987.4_188, PK03027.1, PK03037.1, PK03185.1_6, PK03185.1_8, PK03191.1, PK03191.1_2, PK03208.1, PK03216.1, PK03216.1_2, PK03558.1, PK03807.1, PK03858.1, PK03889.2_2, PK03930.2, PK03934.1, PK03983.1, PK03983.1_2, PK04068.1_4, PK04068.2_2, PK04222.2, PK04316.2_2, PK04471.1, PK04519.2,
PK04577.2, PK04632.1, PK04632.1_2, PK04694.1_2, PK04694.1_4, PK04696.1, PK04702.1_6, PK05006.1_3, PK05079.1, PK05096.1_2, PK05341.1, PK05467.1, PK05504.1, PK05504.1_2, PK05529.1, PK05751.1, PK05751.1_2, PK05819.1, PK05946.2, PK05984.4, PK06091.1_2, PK06091.1_3, PK06129.5, PK06155.1_2, PK06402.1,
PK06458.1, PK06485.1, PK06485.1_2, PK06614.4_156, PK06637.1_3, PK06647.1_2, PK06681.1_2, PK06681.2, PK06784.1_2, PK06784.2, PK06784.2_2, PK06866.2, PK06866.2_2, PK06957.1, PK07824.1, PK07931.2_2, PK07949.1_2, PK07957.1, PK07957.1_2, PK08144.1, PK08415.1, PK08415.1_2, PK08438.1, PK08524.2, PK08524.2_3,
PK08576.1, PK08576.2, PK08603.2_24, PK08691.1_17, PK08705.1, PK09079.2, PK09089.1_6, PK09089.2, PK09170.1, PK09172.1, PK09206.1, PK09314.1, PK09314.1_2, PK09457.3, PK09467.1_2, PK09467.1_3, PK09467.2_2, PK09467.2_3, PK09557.1, PK09630.1, PK09721.1, PK09721.1_2, PK09727.1, PK09727.1_2, PK09765.1_3,
PK09765.2, PK09862.1_2, PK09862.1_3, PK09862.2, PK09862.2_2, PK09887.1_2, PK09887.1_3, PK10103.1, PK10103.2, PK10130.1_2, PK10158.1_8, PK10216.2, PK10318.2, PK10620.3_2, PK10639.1_2, PK10639.2, PK10756.1_2, PK10756.1_3, PK10756.2, PK10756.2_2, PK11076.1, PK11132.1, PK11170.2_3, PK11197.1, PK11206.1_6,
PK11258.1_3, PK11258.1_5, PK11450.1, PK11450.1_2, PK11531.1, PK11531.1_2, PK11731.1, PK11731.1_2, PK11731.2, PK11731.2_2, PK11802.1_4, PK11802.1_5, PK11896.1, PK11963.1_2, PK11963.1_3, PK11963.1_4, PK11963.1_6, PK12131.1, PK12152.1, PK12224.1, PK12270.1, PK12273.1, PK12273.2_2, PK12303.2_2, PK12374.1_5,
PK12651.1, PK12651.1_3, PK12900.1, PK12900.2, PK13062.1, PK13062.1_2, PK13085.1, PK13128.1, PK13159.1_2, PK13260.1_2, PK13260.1_4, PK13378.2, PK13404.1_3, PK13653.2_3, PK13769.1_2, PK13820.1_5, PK13820.2_5, PK13914.1, PK13923.1, PK14013.1_4, PK14275.2, PK14337.1, PK14337.1_2, PK14337.1_3, PK14337.1_4,
PK14344.1, PK14424.1, PK14445.1, PK14451.2, PK14554.1_2, PK14906.1_113, PK14906.1_131, PK14906.1_137, PK14906.1_139, PK14906.1_143, PK14906.1_2, PK14906.1_31, PK14906.1_51, PK14906.1_61, PK14906.1_62, PK14906.1_66, PK14906.1_67, PK14906.1_84, PK14906.1_87, PK14984.1, PK15082.1_2, PK15186.2_2, PK15186.2_3, PK15224.1, PK15281.1,
PK15369.1_3, PK15536.1, PK15563.1_4, PK15646.1, PK15785.1, PK15810.1_2, PK15961.1, PK15961.1_2, PK16072.1, PK16073.1_16, PK16103.1, PK16129.1, PK16180.2_2, PK16180.4, PK16187.1, PK16250.3_14, PK16299.1_169, PK16299.1_302, PK16299.1_386, PK16299.1_84, PK16550.1, PK16649.1, PK16771.2, PK16771.2_2, PK16771.2_3,
PK16975.1, PK17079.1, PK17225.1, PK17409.1_3, PK17513.1, PK17518.1_8, PK17580.2, PK17807.1, PK17807.1_2, PK17866.1_3, PK17866.2_3, PK17912.1_2, PK17912.1_3, PK17912.2_2, PK17916.1, PK18169.1, PK18169.1_2, PK18174.1_4, PK18339.1, PK18339.1_2, PK18423.1_2, PK18547.2, PK18666.1_2, PK18745.1_2, PK18915.3_19,
PK19043.2, PK19043.2_2, PK19089.2_2, PK19173.2_37, PK19173.3_60, PK19219.1, PK19382.2, PK19473.1, PK19647.2, PK19846.1, PK19969.1, PK20008.1, PK20058.1, PK20073.1, PK20073.1_2, PK20119.1, PK20209.1_3, PK20249.2_2, PK20316.1, PK20378.1_2, PK20378.2, PK20381.1, PK20433.1, PK20613.1, PK20613.1_2,
PK20689.1, PK20689.1_2, PK20805.1, PK20948.1, PK20948.1_2, PK20948.1_3, PK20948.1_5, PK20948.1_6, PK21200.1, PK21200.1_2, PK21200.2, PK21200.2_2, PK21223.1, PK21223.1_2, PK21283.1, PK21390.1, PK21409.1, PK21449.4_2, PK21713.1_3, PK21864.2, PK21864.2_2, PK21864.4, PK21864.4_2, PK21864.5, PK21864.5_2,
PK21864.7, PK21989.1, PK21991.1, PK22357.1, PK22357.1_2, PK22358.1_4, PK22366.1, PK22366.1_12, PK22366.1_13, PK22366.1_17, PK22366.1_18, PK22366.1_2, PK22366.1_20, PK22366.1_21, PK22366.1_3, PK22366.1_7, PK22366.1_8, PK22366.1_9, PK22386.1_2, PK22689.1, PK22694.1, PK22694.1_2, PK22762.1, PK22762.1_2, PK22782.2,
PK22940.1, PK23164.1_2, PK23164.1_4, PK23164.1_5, PK23178.1_2, PK23178.1_3, PK23386.1, PK23493.1_11, PK23493.1_2, PK23493.1_8, PK23558.1, PK23609.1, PK23631.1, PK23673.1, PK23751.1, PK23802.1_5, PK23834.1, PK23933.1, PK23944.1, PK23944.1_2, PK23982.2_4, PK23983.1, PK23983.1_2, PK23983.1_3, PK23995.2,
PK23997.1, PK23997.1_2, PK24018.1, PK24018.1_2, PK24046.1, PK24224.1_2, PK24396.1, PK24410.1, PK24494.1, PK24640.1_2, PK24640.1_3, PK24795.1, PK24901.1, PK24980.1, PK25045.1, PK25064.1, PK25289.1_2, PK25289.1_3, PK25350.1, PK25351.1_2, PK25356.1, PK25496.1, PK25505.2_2, PK25505.2_3, PK25561.1,
PK25834.1_65, PK25984.1_2, PK26200.1_2, PK26216.1, PK26378.1, PK26442.1, PK26482.1, PK26574.1_2, PK26721.1, PK26774.1, PK26774.1_2, PK26936.1_2, PK27007.1, PK27074.1, PK27080.1, PK27345.1, PK27350.1, PK27637.1_2, PK27662.1, PK27662.1_2, PK27662.2, PK27662.2_2, PK27839.1_2, PK27861.1, PK27977.1_4,
PK28079.1, PK28087.1, PK28087.1_2, PK28126.1, PK28219.1_2, PK28240.1_2, PK28406.1, PK28418.1_24, PK28492.1_2, PK28567.1_2, PK28568.1, PK28640.1, PK28694.1, PK28717.1, PK28760.1, PK28789.1, PK28789.1_2, PK28956.1, PK28998.1, PK29089.1, PK29089.1_2, PK29096.1, PK29097.1, PK29204.1_2, PK29295.1,
PK29702.1, PK29874.1
